Protein homeostasis > proteolysis > serine-type peptidase activities > S49-class plastidial protease (SppA)
Lactuca sativa, MapMan bin assignment (PLAZA 5.0)

Identifier: 19.4.2.5
Parent bin: Protein homeostasis > proteolysis > serine-type peptidase activities

Genes assigned to this bin (3):
- Lsat_1_v5_gn_5_24760
- Lsat_1_v5_gn_5_24941
- Lsat_1_v5_gn_5_24441
